Organism: Dehalobacterium formicoaceticum DMC, genome GCF_002224645.1 (Clostridia); 14 of 15 orthologous groups of one pathway present.

- NuoB, NADH:ubiquinone oxidoreductase 20 kD subunit (chain B) or related Fe-S oxidoreductase (COG0377; EC 7.1.1.2): CEQ75_RS14100 (WP_089611630.1, 166 aa)
- NuoD, NADH:ubiquinone oxidoreductase 49 kD subunit (chain D) (COG0649; EC 7.1.1.2): CEQ75_RS14090 (WP_089611627.1, 373 aa)
- NuoK, NADH:ubiquinone oxidoreductase subunit 11 or 4L (chain K) (COG0713; EC 7.1.1.2): CEQ75_RS14070 (WP_089611619.1, 102 aa)
- NuoA, NADH:ubiquinone oxidoreductase subunit 3 (chain A) (COG0838; EC 7.1.1.2): CEQ75_RS14105 (WP_089611632.1, 118 aa)
- NuoJ, NADH:ubiquinone oxidoreductase subunit 6 (chain J) (COG0839; EC 7.1.1.2): CEQ75_RS14075 (WP_089611621.1, 164 aa)
- NuoC, NADH:ubiquinone oxidoreductase 27 kD subunit (chain C) (COG0852; EC 7.1.1.2): CEQ75_RS14095 (WP_089611628.1, 148 aa)
- NuoH, NADH:ubiquinone oxidoreductase subunit 1 (chain H) (COG1005; EC 7.1.1.2): CEQ75_RS14085 (WP_089611625.1, 348 aa)
- NuoN, NADH:ubiquinone oxidoreductase subunit 2 (chain N) (COG1007; EC 7.1.1.2): CEQ75_RS14055 (WP_089611614.1, 475 aa)
- NuoM, NADH:ubiquinone oxidoreductase subunit 4 (chain M) (COG1008; EC 7.1.1.2): CEQ75_RS14060 (WP_089611615.1, 501 aa)
- NuoL, Membrane H+-translocase/NADH:ubiquinone oxidoreductase subunit 5 (chain L)/Multisubunit Na+/H+ antiporter, MnhA subunit (COG1009; EC 7.1.1.2): CEQ75_RS14065 (WP_089611617.1, 629 aa), CEQ75_RS18915 (WP_242965408.1, 485 aa)
- NuoG, NADH dehydrogenase/NADH:ubiquinone oxidoreductase 75 kD subunit (chain G) (COG1034; EC 7.1.1.2): CEQ75_RS08090 (WP_089609879.1, 259 aa)
- NuoI, Formate hydrogenlyase subunit 6/NADH:ubiquinone oxidoreductase 23 kD subunit (chain I) (COG1143; EC 7.1.1.2): CEQ75_RS07580 (WP_089609795.1, 263 aa), CEQ75_RS08010 (WP_089609869.1, 270 aa), CEQ75_RS14080 (WP_089611623.1, 151 aa), CEQ75_RS14235 (WP_089611709.1, 263 aa), CEQ75_RS17835 (WP_089612369.1, 264 aa)
- NuoF, NADH:ubiquinone oxidoreductase, NADH-binding 51 kD subunit (chain F) (COG1894; EC 7.1.1.2): CEQ75_RS19200 (WP_276327721.1, 908 aa)
- NuoE, NADH:ubiquinone oxidoreductase 24 kD subunit (chain E) (COG1905; EC 7.1.1.2): CEQ75_RS07675 (WP_089609810.1, 167 aa), CEQ75_RS07705 (WP_089609814.1, 159 aa), CEQ75_RS08080 (WP_242965410.1, 171 aa)
Not found in this genome: NDUFA12 (COG3761)

Pathway or system: NADH dehydrogenase.
